Organism: Anaerosporomusa subterranea. Proteins placed by automatic annotation (unreviewed entries).

Sub-pathway: iminoaspartate from L-aspartate (dehydrogenase route)
Step 1 of 1: aspartate dehydrogenase (EC 1.4.1.21). Genes: nadX (AXX12_14100, A0A154BMY0)
  L-aspartate + NADP(+) + H2O = oxaloacetate + NH4(+) + NADPH + H(+) [RHEA:11784]
  L-aspartate + NAD(+) + H2O = oxaloacetate + NH4(+) + NADH + H(+) [RHEA:11788]

Sub-pathway: quinolinate from iminoaspartate
Step 1 of 1: quinolinate synthase (EC 2.5.1.72). Genes: nadA (AXX12_12290, A0A154BNH5)
  iminosuccinate + dihydroxyacetone phosphate = quinolinate + phosphate + 2 H2O + H(+) [RHEA:25888]

Sub-pathway: nicotinate D-ribonucleotide from quinolinate
Step 1 of 1: nicotinate-nucleotide diphosphorylase (carboxylating) (EC 2.4.2.19). Genes: AXX12_12280 (A0A154BPR1)
  nicotinate beta-D-ribonucleotide + CO2 + diphosphate = quinolinate + 5-phospho-alpha-D-ribose 1-diphosphate + 2 H(+) [RHEA:12733]

Sub-pathway: deamido-NAD(+) from nicotinate D-ribonucleotide
Step 1 of 1: nicotinate-nucleotide adenylyltransferase (EC 2.7.7.18). Genes: nadD (AXX12_14625, A0A154BN71)
  nicotinate beta-D-ribonucleotide + ATP + H(+) = deamido-NAD(+) + diphosphate [RHEA:22860]

Sub-pathway: NAD(+) from deamido-NAD(+) (L-Gln route)
Step 1 of 1: NAD(+) synthase (glutamine-hydrolyzing) (EC 6.3.5.1). Genes: AXX12_13065 (A0A154BM99)
  deamido-NAD(+) + L-glutamine + ATP + H2O = L-glutamate + AMP + diphosphate + NAD(+) + H(+) [RHEA:24384]

Pathway: NAD(+) biosynthesis (cofactor biosynthesis) in Anaerosporomusa subterranea.
